Glycosphingolipid biosynthesis - globo and isoglobo series - Drosophila mojavensis
KEGG pathway dmo00603
Organism: Drosophila mojavensis (Eukaryotes > Animals > Insects > Diptera)
Genes are placed on KEGG's reference pathway by orthology. The organism may not use every step.
Class: Metabolism > Glycan biosynthesis and metabolism

Reactions:
* Lactosylceramide => Globotriaosylceramide. UDP-D-galactose + Lactosylceramide <=> UDP + Globotriaosylceramide (R05960, EC 2.4.1.228). Catalysed by lactosylceramide 4-alpha-galactosyltransferase: Dmoj_GI17430, Dmoj_GI21097, Dmoj_GI21107, Dmoj_GI21149.
* Globoside => Globotriaosylceramide. H2O + Globoside <=> N-Acetyl-D-galactosamine + Globotriaosylceramide (R05963, EC 3.2.1.52). Catalysed by hexosaminidase: Dmoj_GI15081, Dmoj_GI16594.
* Forssman antigen => Globoside. H2O + Forssman antigen <=> N-Acetyl-D-galactosamine + Globoside (R05966, EC 3.2.1.49). Catalysed by alpha-N-acetylgalactosaminidase: Dmoj_GI17617.
* Globoside => IV4-alpha-Gal-Gb4Cer. UDP-D-galactose + Globoside <=> UDP + IV4-alpha-Gal-Gb4Cer (R11376, EC 2.4.1.228). Catalysed by lactosylceramide 4-alpha-galactosyltransferase: Dmoj_GI17430, Dmoj_GI21097, Dmoj_GI21107, Dmoj_GI21149.
* NORint => NOR2 antigen. UDP-D-galactose + NORint <=> UDP + NOR2 antigen (R11377, EC 2.4.1.228). Catalysed by lactosylceramide 4-alpha-galactosyltransferase: Dmoj_GI17430, Dmoj_GI21097, Dmoj_GI21107, Dmoj_GI21149.

Other genes on the map:
* Dmoj_GI17680: uncharacterized protein, isoform
